Protein biosynthesis > translation elongation > eEF1 aminoacyl-tRNA binding factor activity > eEF1B eEF1A-GDP-recycling complex
Glycine max, MapMan bin assignment (PLAZA 5.0)

Identifier: 17.5.1.2
Parent bin: Protein biosynthesis > translation elongation > eEF1 aminoacyl-tRNA binding factor activity
Child terms with annotated genes: Protein biosynthesis > translation elongation > eEF1 aminoacyl-tRNA binding factor activity > eEF1B eEF1A-GDP-recycling complex > component eEF1B-beta/-delta (5); Protein biosynthesis > translation elongation > eEF1 aminoacyl-tRNA binding factor activity > eEF1B eEF1A-GDP-recycling complex > component eEF1B-gamma (4)

Protein biosynthesis > translation elongation > eEF1 aminoacyl-tRNA binding factor activity > eEF1B eEF1A-GDP-recycling complex > component eEF1B-beta/-delta (5):
ELF1B LOC100306132 LOC100499878 LOC100777627 LOC100816855

Protein biosynthesis > translation elongation > eEF1 aminoacyl-tRNA binding factor activity > eEF1B eEF1A-GDP-recycling complex > component eEF1B-gamma (4):
- EF1BGAMMA1 (elongation factor 1-gamma-like)
- EF1BGAMMA4 (elongation factor 1-gamma)
- EF1BGAMMA3 (EF1Bgamma class glutathione S-transferase)
- Glyma.12G165301
